# Protein homeostasis > proteolysis > protease inhibitor activities > Serpin protease inhibitor

Organism: Oryza brachyantha
Source: MapMan bin assignment (PLAZA 5.0)

Genes assigned to this bin (6):
OB01G20750, OB11G15970, OB03G34000, OB11G15960, OB11G15980, OB11G15570

Identifier: 19.4.6.1
Parent bin: Protein homeostasis > proteolysis > protease inhibitor activities
